C5-Branched dibasic acid metabolism - Cupriavidus sp. USMAHM13
KEGG pathway ccup00660
Organism: Cupriavidus sp. USMAHM13 (Prokaryotes > Bacteria > Betaproteobacteria > Cupriavidus)
Derived from the reference map by orthology, which does not show that the pathway is active here.
Class: Metabolism > Carbohydrate metabolism

Isoleucine biosynthesis, pyruvate => 2-oxobutanoate (module M00535, partly present)
1. Pyruvate => (R)-2-Methylmalate. Reaction R07399. No gene is listed for this step.
2. (R)-2-Methylmalate <=> 2-Methylmaleate. (R)-2-Methylmalate <=> 2-Methylmaleate + H2O (R03896, EC 4.2.1.35). Catalysed by 3-isopropylmalate/(R)-2-methylmalate dehydratase large subunit: BKK81_14890, BKK81_26730, BKK81_31110, BKK81_03790, BKK81_21590; 3-isopropylmalate/(R)-2-methylmalate dehydratase small subunit: BKK81_14880, BKK81_31105, BKK81_03795, BKK81_21595.
3. 2-Methylmaleate <=> D-erythro-3-Methylmalate. 2-Methylmaleate + H2O <=> D-erythro-3-Methylmalate (R03898, EC 4.2.1.35). Catalysed by 3-isopropylmalate/(R)-2-methylmalate dehydratase large subunit: BKK81_14890, BKK81_26730, BKK81_31110, BKK81_03790, BKK81_21590; 3-isopropylmalate/(R)-2-methylmalate dehydratase small subunit: BKK81_14880, BKK81_31105, BKK81_03795, BKK81_21595.
4. D-erythro-3-Methylmalate <=> 2-Oxobutanoate. 2-Oxobutanoate + CO2 + NADH + H+ <=> D-erythro-3-Methylmalate + NAD+ (R00994, EC 1.1.1.85). Catalysed by 3-isopropylmalate dehydrogenase: BKK81_14875, BKK81_25580.

Further reactions
- Pyruvate => Parapyruvate. Parapyruvate <=> 2 Pyruvate (R00008, EC 4.1.3.17). Catalysed by 4-hydroxy-4-methyl-2-oxoglutarate aldolase: BKK81_29745, BKK81_20570, BKK81_24920, BKK81_29750, BKK81_29755.
- Pyruvate => (S)-2-Acetolactate. (S)-2-Acetolactate + CO2 <=> 2 Pyruvate (R00226, EC 2.2.1.6). Catalysed by acetolactate synthase I/II/III large subunit: BKK81_18955, BKK81_07860, BKK81_21365, BKK81_30315, BKK81_13200, BKK81_05740, BKK81_20545, BKK81_20615; acetolactate synthase I/III small subunit: BKK81_07865.
- cis-Aconitate => Itaconate. cis-Aconitate <=> Itaconate + CO2 (R02243, EC 4.1.1.6). Catalysed by aconitate decarboxylase: BKK81_26750.
- Itaconate <=> Itaconyl-CoA. ATP + Itaconate + CoA <=> ADP + Orthophosphate + Itaconyl-CoA (R02404, EC 6.2.1.5). Catalysed by succinyl-CoA synthetase alpha subunit: BKK81_05330; succinyl-CoA synthetase beta subunit: BKK81_05325.
- Itaconyl-CoA <=> Itaconate. Succinyl-CoA + Itaconate <=> Succinate + Itaconyl-CoA (R02407, EC 2.8.3.-). Catalysed by itaconate CoA-transferase: BKK81_18875, BKK81_23355, BKK81_32485, BKK81_30855.
- (S)-2-Methylmalate <=> (3S)-Citramalyl-CoA. Succinyl-CoA + (S)-2-Methylmalate <=> Succinate + (3S)-Citramalyl-CoA (R03154, EC 2.8.3.22). Catalysed by itaconate CoA-transferase: BKK81_18875, BKK81_23355, BKK81_32485, BKK81_30855.
